UDP-alpha-D-glucuronate biosynthesis in Methanococcoides vulcani

Class: Nucleotide-sugar biosynthesis. Proteins placed by automatic annotation (unreviewed entries).

Sub-pathway: UDP-alpha-D-glucuronate from UDP-alpha-D-glucose
Step 1 of 1: UDP-glucose 6-dehydrogenase (EC 1.1.1.22). Genes: SAMN04488587_0742 (A0A1H9YYN9)
  UDP-alpha-D-glucose + 2 NAD(+) + H2O = UDP-alpha-D-glucuronate + 2 NADH + 3 H(+) [RHEA:23596]
